A KEGG organism pathway
Organism: Fragilariopsis cylindrus (Eukaryotes > Protists > Stramenopiles > Diatoms)
Projected from a reference pathway through KEGG orthologs, so not all of it need apply to this organism.

[Reactions]
- Acetyl-CoA <=> Acetoacetyl-CoA. 2 Acetyl-CoA <=> CoA + Acetoacetyl-CoA (R00238, EC 2.3.1.9). Catalysed by acetyl-CoA C-acetyltransferase: ACAT1 (FRACYDRAFT_274265).
- Acetoacetyl-CoA + Acetyl-CoA => (S)-3-Hydroxy-3-methylglutaryl-CoA. (S)-3-Hydroxy-3-methylglutaryl-CoA + CoA <=> Acetyl-CoA + H2O + Acetoacetyl-CoA (R01978, EC 2.3.3.10). Catalysed by hydroxymethylglutaryl-CoA synthase: FRACYDRAFT_185767.
- L-Glutamate => 4-Aminobutanoate. L-Glutamate <=> 4-Aminobutanoate + CO2 (R00261, EC 4.1.1.15). Catalysed by glutamate decarboxylase: FRACYDRAFT_157950.
- Pyruvate => (S)-2-Acetolactate. (S)-2-Acetolactate + CO2 <=> 2 Pyruvate (R00226, EC 2.2.1.6). Catalysed by acetolactate synthase I/II/III large subunit: FRACYDRAFT_181460.
- Butanoyl-CoA => Crotonoyl-CoA. Butanoyl-CoA + FAD <=> FADH2 + Crotonoyl-CoA (R01175, EC 1.3.8.1). Catalysed by butyryl-CoA dehydrogenase: ACD1 (FRACYDRAFT_209569).
- Crotonoyl-CoA <=> (S)-3-Hydroxybutanoyl-CoA. (S)-3-Hydroxybutanoyl-CoA <=> Crotonoyl-CoA + H2O (R03026, EC 4.2.1.17). Catalysed by enoyl-CoA hydratase / long-chain 3-hydroxyacyl-CoA dehydrogenase: ECH_HADH2 (FRACYDRAFT_183437).
- (S)-3-Hydroxybutanoyl-CoA <=> Acetoacetyl-CoA. (S)-3-Hydroxybutanoyl-CoA + NAD+ <=> Acetoacetyl-CoA + NADH + H+ (R01975, EC 1.1.1.35). Catalysed by 3-hydroxyacyl-CoA dehydrogenase: HADH1 (FRACYDRAFT_270026).
- 4-Hydroxybutanoic acid <=> Succinate semialdehyde. 4-Hydroxybutanoic acid + NADP+ <=> Succinate semialdehyde + H+ + NADPH (R09281, EC 1.1.1.-). Catalysed by glyoxylate/succinic semialdehyde reductase: FRACYDRAFT_180727.

[Compounds on the reference map, across all species]
Pyruvate; Acetyl-CoA; L-Glutamate; 2-Oxoglutarate; Succinate; Succinyl-CoA; Fumarate; Methanol; Butanoyl-CoA; Acetoacetate; Acetone; Succinate semialdehyde; Butanoic acid; Acetoacetyl-CoA; 4-Aminobutanoate; (S)-3-Hydroxy-3-methylglutaryl-CoA; (R)-Malate; Diacetyl; (R)-Acetoin; Crotonoyl-CoA; 4-Hydroxybutanoic acid; (R)-3-Hydroxybutanoate; (S)-3-Hydroxybutanoyl-CoA; Maleic acid; Butanal; (S)-Acetoin; Propan-2-ol; Vinylacetyl-CoA; Glutaconyl-1-CoA; Butanoylphosphate; 2-Hydroxyglutarate; (R,R)-Butane-2,3-diol; (S,S)-Butane-2,3-diol; 2-Hydroxyglutaryl-CoA; (R)-3-Hydroxybutanoyl-CoA; (R)-3-((R)-3-Hydroxybutanoyloxy)butanoate; (S)-2-Acetolactate; 1-Butanol; Poly-beta-hydroxybutyrate; 3-Butynoate; 3-Butyn-1-al; 3-Butyn-1-ol; 4-Hydroxybutyryl-CoA; Methyl acetate; meso-2,3-Butanediol; Propane; Butane

Name of this pathway: Butanoate metabolism - Fragilariopsis cylindrus
KEGG pathway fcy00650
Class: Metabolism > Carbohydrate metabolism

[Related pathways]
- Glycolysis / Gluconeogenesis; Citrate cycle (TCA cycle); Alanine, aspartate and glutamate metabolism; Arginine and proline metabolism; Pyruvate metabolism; Vitamin B6 metabolism
